# Sulfur relay system - Halobacillus naozhouensis
KEGG pathway hnz04122
Organism: Halobacillus naozhouensis (Prokaryotes > Bacteria > Bacilli > Halobacillus)
Genes are placed on KEGG's reference pathway by orthology. The organism may not use every step.
Class: Genetic Information Processing > Folding, sorting and degradation

Interactions and regulation (reference wiring, genes placed by orthology)
Key: -> activation, -| inhibition, => induced expression, =| repressed expression, --- binding, -+- dissociation, ..> indirect effect, -/- lost interaction, ... state change.
P9989_13195 [iscS]/P9989_14055 [iscS]/P9989_16150 [iscS] -> P9989_08365 [TST]
moaD -> P9989_07250 [MOCS2B]
P9989_13195 [iscS]/P9989_14055 [iscS]/P9989_16150 [iscS] -> thiI
thiI --- P9989_01710 [thiF]
thiS -> P9989_01710 [thiF]

Genes
P9989_13195: cysteine desulfurase family protein [K04487; EC 2.8.1.7]
P9989_14055: cysteine desulfurase family protein [K04487; EC 2.8.1.7]
P9989_16150: IscS subfamily cysteine desulfurase [K04487; EC 2.8.1.7]
P9989_08365: sulfurtransferase [K01011; EC 2.8.1.1, 2.8.1.2]
mnmA (P9989_13190): tRNA 2-thiouridine(34) synthase MnmA [K00566; EC 2.8.1.13]
P9989_07250: molybdenum cofactor biosynthesis protein MoaE [K03635; EC 2.8.1.12]
moaA (P9989_09345): GTP 3',8-cyclase MoaA [K03639; EC 4.1.99.22]
moaD (P9989_07255): molybdopterin converting factor subunit 1 [K03636]
moaC (P9989_02465): cyclic pyranopterin monophosphate synthase MoaC [K03637; EC 4.6.1.17]
P9989_14020: molybdenum cofactor biosynthesis protein MoaB [K03638; EC 2.7.7.75]
thiI (P9989_14050): tRNA 4-thiouridine(8) synthase ThiI [K03151; EC 2.8.1.4]
thiS (P9989_01485): sulfur carrier protein ThiS [K03154]
P9989_01710: thiazole biosynthesis adenylyltransferase ThiF [K03148; EC 2.7.7.73]
